Organism: Casuarius casuarius. Proteins placed by automatic annotation (unreviewed entries).

Member. Genes: Inpp4b_0 (CASCAS_R12499, A0A7K8N7M3)
  1D-myo-inositol 3,4-bisphosphate + H2O = 1D-myo-inositol 3-phosphate + phosphate [RHEA:43388]
Member. Genes: Inpp4a (CASCAS_R13355, A0A7K8ND37)
  1D-myo-inositol 3,4-bisphosphate + H2O = 1D-myo-inositol 3-phosphate + phosphate [RHEA:43388]
  1D-myo-inositol 1,3,4-trisphosphate + H2O = 1D-myo-inositol 1,3-bisphosphate + phosphate [RHEA:43392]

Pathway: phosphatidylinositol signaling pathway (signal transduction) in Casuarius casuarius.
